A KEGG organism pathway
Organism: Arcobacter nitrofigilis (Prokaryotes > Bacteria > Campylobacterota > Arcobacter)
Projected from a reference pathway through KEGG orthologs, so not all of it need apply to this organism.

Reactions:
* Phosphoenolpyruvate <=> 3-Phosphonopyruvate (R00661, EC 5.4.2.9). Catalysed by phosphoenolpyruvate phosphomutase / 2-hydroxyethylphosphonate cytidylyltransferase: Arnit_2943.
* 3-Phosphonopyruvate => Phosphonoacetaldehyde. 3-Phosphonopyruvate <=> Phosphonoacetaldehyde + CO2 (R04053, EC 4.1.1.82). Catalysed by phosphonopyruvate decarboxylase: Arnit_2942.
* Methylphosphonate => alpha-D-Ribose 1-methylphosphonate 5-triphosphate. ATP + Methylphosphonate <=> alpha-D-Ribose 1-methylphosphonate 5-triphosphate + Adenine (R10185, EC 2.7.8.37). Catalysed by alpha-D-ribose 1-methylphosphonate 5-triphosphate synthase subunit PhnL: Arnit_0349; alpha-D-ribose 1-methylphosphonate 5-triphosphate synthase subunit PhnI: Arnit_0352; alpha-D-ribose 1-methylphosphonate 5-triphosphate synthase subunit PhnH: Arnit_0353.
* alpha-D-Ribose 1-methylphosphonate 5-triphosphate => alpha-D-Ribose 1-methylphosphonate 5-phosphate. alpha-D-Ribose 1-methylphosphonate 5-triphosphate + H2O <=> alpha-D-Ribose 1-methylphosphonate 5-phosphate + Diphosphate (R10186, EC 3.6.1.63). Catalysed by alpha-D-ribose 1-methylphosphonate 5-triphosphate diphosphatase: Arnit_0348.
* alpha-D-Ribose 1-methylphosphonate 5-phosphate => Methane + alpha-D-Ribose 1,2-cyclic phosphate 5-phosphate. alpha-D-Ribose 1-methylphosphonate 5-phosphate + S-Adenosyl-L-methionine + Reduced acceptor <=> alpha-D-Ribose 1,2-cyclic phosphate 5-phosphate + Methane + L-Methionine + 5'-Deoxyadenosine + Acceptor (R10204, EC 4.7.1.1). Catalysed by alpha-D-ribose 1-methylphosphonate 5-phosphate C-P lyase: Arnit_0351.
* alpha-D-Ribose 1,2-cyclic phosphate 5-phosphate => D-Ribose 1,5-bisphosphate. alpha-D-Ribose 1,2-cyclic phosphate 5-phosphate + H2O <=> D-Ribose 1,5-bisphosphate (R10205, EC 3.1.4.55). Catalysed by phosphoribosyl 1,2-cyclic phosphate phosphodiesterase: Arnit_0344.

This pathway is Phosphonate and phosphinate metabolism - Arcobacter nitrofigilis.
KEGG pathway ant00440
Class: Metabolism > Metabolism of other amino acids
